Riboflavin/FAD biosynthesis in Avibacterium paragallinarum FARPER-174

Genome GCF_003864155.1 (Gammaproteobacteria); 7 of 12 orthologous groups present.

- ribA, GTP cyclohydrolase II (COG0807; EC 3.5.4.25): EIA51_RS06850 (WP_035685711.1, 218 aa)
- RibD1, Diaminohydroxyphosphoribosylaminopyrimidine deaminase (COG0117; EC 3.5.4.26): EIA51_RS05585 (WP_035684892.1, 374 aa)
- RibD2, 5-amino-6-(5-phosphoribosylamino)uracil reductase (COG1985; EC 1.1.1.193): EIA51_RS05585 (WP_035684892.1, 374 aa)
- RibB, 3,4-dihydroxy-2-butanone 4-phosphate synthase (COG0108; EC 4.1.99.12): EIA51_RS00680 (WP_035689072.1, 213 aa)
- RibE, 6,7-dimethyl-8-ribityllumazine synthase (COG0054; EC 2.5.1.78): EIA51_RS05625 (WP_035684877.1, 157 aa)
- RibC, Riboflavin synthase (COG0307; EC 2.5.1.9): EIA51_RS06870 (WP_035685722.1, 205 aa)
- RibF1, FAD synthase (COG0196; EC 2.7.7.2): EIA51_RS01985 (WP_017807295.1, 317 aa)
Not found in this genome: gch3 (COG2429), ArfB (COG1402), RibCA (COG1731), RifK (COG1339), RibL (COG0615)
